Organism: Gluconacetobacter azotocaptans. Proteins placed by automatic annotation (unreviewed entries).

Sub-pathway: L-serine from 3-phospho-D-glycerate
Step 1 of 3: phosphoglycerate dehydrogenase (EC 1.1.1.95); 2-oxoglutarate reductase (EC 1.1.1.399). Genes: serA (HLH34_12995, A0A7W4JU38)
  (2R)-3-phosphoglycerate + NAD(+) = 3-phosphooxypyruvate + NADH + H(+) [RHEA:12641]
  (R)-2-hydroxyglutarate + NAD(+) = 2-oxoglutarate + NADH + H(+) [RHEA:49612]
Step 2 of 3: phosphoserine transaminase (EC 2.6.1.52). Genes: HLH34_06425 (A0A7W4PDC7)
  O-phospho-L-serine + 2-oxoglutarate = 3-phosphooxypyruvate + L-glutamate [RHEA:14329]
Step 3 of 3: phosphoserine phosphatase (EC 3.1.3.3). Genes: serB (HLH34_17255, A0A7W4PGK8)
  O-phospho-L-serine + H2O = L-serine + phosphate [RHEA:21208]
  O-phospho-D-serine + H2O = D-serine + phosphate [RHEA:24873]

Pathway: L-serine biosynthesis (amino-acid biosynthesis) in Gluconacetobacter azotocaptans.
